MapMan bin: Cytoskeleton organisation > microtubular network > alpha-beta-Tubulin heterodimer > component alpha-Tubulin
Species: Physcomitrium patens
Database: MapMan bin assignment (MapMan store resource 542)
Identifier: 20.1.1.1
Parent bin: Cytoskeleton organisation > microtubular network > alpha-beta-Tubulin heterodimer

Genes assigned to this bin (13):
- pp3c11_13690v3.1
- pp3c12_14250v3.1
- pp3c13_11460v3.1
- pp3c14_17800v3.1
- pp3c16_6220v3.1
- pp3c16_6240v3.1
- pp3c23_21870v3.1
- pp3c25_1010v3.1
- pp3c25_990v3.1
- pp3c3_5290v3.1
- pp3c4_1960v3.1
- pp3c4_2000v3.1
- pp3c9_24320v3.1
